Phosphatidylethanolamine biosynthesis in Pricia antarctica

Class: Phospholipid metabolism. Proteins placed by automatic annotation (unreviewed entries).

Sub-pathway: phosphatidylethanolamine from CDP-diacylglycerol
Step 2 of 2: phosphatidylserine decarboxylase (EC 4.1.1.65). Genes: psd (SAMN05421636_108141, A0A1G7GH12)
  a 1,2-diacyl-sn-glycero-3-phospho-L-serine + H(+) = a 1,2-diacyl-sn-glycero-3-phosphoethanolamine + CO2 [RHEA:20828]
